poly-hydroxy fatty acids biosynthesis in Microchloropsis gaditana
Subsystem of 16bestgem Nannochloropsis gaditana, a genome-scale metabolic model of Microchloropsis gaditana. It holds 4 reactions and 3 genes.

- vernolate + H2O → 12,13-DiHOME in the cytosol. epoxide hydrolase 4, encoded by (Naga_101000g2 and Naga_100598g1) or (Naga_100510g6).
- (9Z,12Z)-15,16-epoxyoctadeca-9,12-dienoate + H2O → 15,16-DiHODE in the cytosol. epoxide hydrolase 4, encoded by (Naga_101000g2 and Naga_100598g1) or (Naga_100510g6).
- (12Z,15Z)-9,10-epoxyoctadeca-12,15-dienoate + H2O → 9,10-DiHODE in the cytosol. epoxide hydrolase 4, encoded by (Naga_101000g2 and Naga_100598g1) or (Naga_100510g6).
- (9Z,15Z)-12,13-epoxy-octadeca-9,15-dienoate + H2O → 12,13-DiHODE in the cytosol. epoxide hydrolase 4, encoded by (Naga_101000g2 and Naga_100598g1) or (Naga_100510g6).